Bostr.0568s0481 targets
Boechera stricta, PlantRegMap

Method: promoter motif matches that lie in conserved elements or pass the FunTFBS conservation filter

Targets with a functional binding site (FunTFBS) (22):
Bostr.10064s0064, Bostr.10273s0482, Bostr.12659s0364, Bostr.13129s0013, Bostr.13129s0149, Bostr.13129s0229, Bostr.13129s0353, Bostr.13404s0053, Bostr.1460s0118, Bostr.15697s0303, Bostr.18351s0033, Bostr.20129s0245, Bostr.2021s0043, Bostr.22252s0315, Bostr.26833s0670, Bostr.26959s0026, Bostr.29044s0104, Bostr.2983s0204, Bostr.3148s0176, Bostr.7128s0560, Bostr.7128s0621, Bostr.9345s0019

Targets with a motif in a conserved element (69):
Bostr.0124s0004, Bostr.0124s0178, Bostr.0556s0773, Bostr.0568s0015, Bostr.0568s0054, Bostr.0568s0062, Bostr.0568s0072, Bostr.0568s0551, Bostr.0697s0156, Bostr.10040s0151, Bostr.12659s0107, Bostr.13208s0021, Bostr.13671s0004, Bostr.13671s0248, Bostr.1460s0086, Bostr.1460s0175, Bostr.15774s0013, Bostr.15774s0150, Bostr.15774s0248, Bostr.15860s0004, Bostr.18351s0187, Bostr.18351s0355, Bostr.18351s0357, Bostr.19424s0084, Bostr.19424s0130,
Bostr.19424s0569, Bostr.20055s0006, Bostr.20505s0132, Bostr.20505s0178, Bostr.2128s0120, Bostr.23794s0806, Bostr.23794s0854, Bostr.24513s0159, Bostr.25219s0261, Bostr.25219s0309, Bostr.25219s0457, Bostr.25219s0567, Bostr.25463s0142, Bostr.25463s0226, Bostr.2570s0305, Bostr.25993s0378, Bostr.26326s0074, Bostr.26527s0288, Bostr.26527s0369, Bostr.26675s0005, Bostr.26675s0414, Bostr.26833s0299, Bostr.26833s0496, Bostr.26833s0933, Bostr.26833s0934,
Bostr.26959s0267, Bostr.26959s0268, Bostr.28625s0173, Bostr.28625s0233, Bostr.2902s0057, Bostr.2902s0242, Bostr.29505s0003, Bostr.2983s0118, Bostr.30275s0166, Bostr.30275s0207, Bostr.30275s0362, Bostr.3148s0165, Bostr.3640s0137, Bostr.6864s0083, Bostr.7128s0619, Bostr.7867s0007, Bostr.7867s0960, Bostr.7867s1321, Bostr.7903s0137
